EGFR tyrosine kinase inhibitor resistance
Sus scrofa pathway, WikiPathways WP4806
This pathway was inferred from Homo sapiens pathway WP4806.gpml (WP4806_r141858) with a 94.0% conversion rate.
Classified as: altered tyrosine-specific protein kinase mediated signaling pathway; tyrosine-specific protein kinase mediated signaling pathway; altered growth factor signaling pathway

Tyrosine kinase inhibitors (TKIs) are drugs that inhibit the phosphorylation, and subsequent activation, of tyrosine kinases. TKIs are typically used as cancer therapeutics, but development of resistance to TKIs in cancers is common. This pathway describes several mechanisms of TKI resistance in the context of EGFR signaling. Epidermal Growth Factor Receptor, EGFR, is a transmembrane tyrosine kinase that binds to the EGF-family of ligands. It activates several downstream signaling cascades, including MAPK, and leads to DNA synthesis and cell proliferation. Mutations and over-expression in EGFR is implicated in many cancers. 
The section of the pathway outlined in pink corresponds to mechanisms of TKI resistance. 
This pathway was based on KEGG. Protein phosphorylation sites were added based on information from PhosphoSitePlus.

Interactions (the order is not curated; it follows the arrows of the diagram):
1. (TGFA, EGF) binds ERBB3 {P at Tyr1289}:EGFR complex (PMID 19419954)
2. (TGFA, EGF) binds ERBB2:EGFR complex
3. (TGFA, EGF) binds 2xEGFR complex
4. ERBB3 {P at Tyr1289}:EGFR complex leads to GAB1
5. ERBB3 {P at Tyr1289}:EGFR complex leads to (PLCG1, PLCG2)
6. ERBB3 {P at Tyr1289}:EGFR complex leads to (JAK1 {P at Tyr1035, P at Tyr1034}, JAK2 {P at Tyr1007, P at Tyr1008})
7. GAB1 leads to PIK3CA:PIK3R3:PIK3R1:PIK3CD {P at Tyr524, P at Ser1039}:PIK3CB {P at Ser1070}:PIK3R2 {P at Ser608, P at Tyr605} complex
8. PIK3CA:PIK3R3:PIK3R1:PIK3CD {P at Tyr524, P at Ser1039}:PIK3CB {P at Ser1070}:PIK3R2 {P at Ser608, P at Tyr605} complex leads to PIP2
9. PIP2 leads to PIP3
10. PIP3 leads to PDPK1
11. PDPK1 leads to (AKT1 {P at Thr308, P at Ser473}, AKT2 {P at Thr309}, AKT3 {P at Thr305})
12. (AKT1 {P at Thr308, P at Ser473}, AKT2 {P at Thr309}, AKT3 {P at Thr305}) inhibits FOXO3 {P at Thr32, P at Ser253}
13. (AKT1 {P at Thr308, P at Ser473}, AKT2 {P at Thr309}, AKT3 {P at Thr305}) inhibits GSK3B {P at Ser9}
14. (AKT1 {P at Thr308, P at Ser473}, AKT2 {P at Thr309}, AKT3 {P at Thr305}) inhibits BAD {P at Ser99}
15. (AKT1 {P at Thr308, P at Ser473}, AKT2 {P at Thr309}, AKT3 {P at Thr305}) leads to MTOR {P at Ser2448}
16. FOXO3 {P at Thr32, P at Ser253} -> BIM [nucleus] (transcription/translation)
17. BIM [nucleus] leads to Differentiation Growth Proliferation Survival Motility Angiogenesis [nucleus] (dashed line)
18. GSK3B {P at Ser9} inhibits (CCND1 {P at Thr286}, MYC {P at Thr58})
19. (CCND1 {P at Thr286}, MYC {P at Thr58}) leads to Differentiation Growth Proliferation Survival Motility Angiogenesis [nucleus] (dashed line)
20. BAD {P at Ser99} leads to Differentiation Growth Proliferation Survival Motility Angiogenesis [nucleus] (dashed line)
21. MTOR {P at Ser2448} leads to (RPS6KB1 {P at Thr412, P at Ser394}, RPS6KB2)
22. MTOR {P at Ser2448} inhibits EIF4EBP1 {P at Ser65, P at Thr70, P at Thr37, P at Thr46}
23. (RPS6KB1 {P at Thr412, P at Ser394}, RPS6KB2) leads to RPS6
24. RPS6 leads to Protein synthesis (dashed line)
25. Protein synthesis leads to Differentiation Growth Proliferation Survival Motility Angiogenesis [nucleus] (dashed line)
26. EIF4EBP1 {P at Ser65, P at Thr70, P at Thr37, P at Thr46} leads to (EIF4E, EIF4E2)
27. (EIF4E, EIF4E2) leads to Protein synthesis (dashed line)
28. (PLCG1, PLCG2) leads to Diacylglycerol
29. Diacylglycerol leads to PRKCA:PRKCB:PRKCG complex
30. PRKCA:PRKCB:PRKCG complex leads to ARAF:BRAF:RAF1 {P at Thr491, P at Ser338} complex (dashed line)
31. PRKCA:PRKCB:PRKCG complex leads to Differentiation Growth Proliferation Survival Motility Angiogenesis [nucleus] (dashed line)
32. ARAF:BRAF:RAF1 {P at Thr491, P at Ser338} complex leads to (MAP2K1 {P at Ser222, P at Ser218}, MAP2K2 {P at Ser222, P at Ser226})
33. (MAP2K1 {P at Ser222, P at Ser218}, MAP2K2 {P at Ser222, P at Ser226}) leads to (MAPK1 {P at Tyr187, P at Thr185}, MAPK3 {P at Tyr204, P at Thr202})
34. (MAPK1 {P at Tyr187, P at Thr185}, MAPK3 {P at Tyr204, P at Thr202}) inhibits BCL2L11 {P at Ser69}
35. (MAPK1 {P at Tyr187, P at Thr185}, MAPK3 {P at Tyr204, P at Thr202}) leads to Differentiation Growth Proliferation Survival Motility Angiogenesis [nucleus] (dashed line)
36. BCL2L11 {P at Ser69} leads to BAX
37. BCL2L11 {P at Ser69} inhibits (BCL2L1, BCL2)
38. (BCL2L1, BCL2) inhibits BAX
39. (JAK1 {P at Tyr1035, P at Tyr1034}, JAK2 {P at Tyr1007, P at Tyr1008}) leads to STAT3 {P at Tyr705}
40. STAT3 {P at Tyr705} leads to STAT3 {P at Tyr705}:STAT3 {P at Tyr705, P at Ser727} complex
41. STAT3 {P at Tyr705}:STAT3 {P at Tyr705, P at Ser727} complex leads to Differentiation Growth Proliferation Survival Motility Angiogenesis [nucleus] (dashed line)
42. ERBB2:EGFR complex leads to GAB1
43. ERBB2:EGFR complex leads to (PLCG1, PLCG2)
44. ERBB2:EGFR complex leads to (JAK1 {P at Tyr1035, P at Tyr1034}, JAK2 {P at Tyr1007, P at Tyr1008})
45. 2xEGFR complex leads to GAB1
46. 2xEGFR complex leads to (PLCG1, PLCG2)
47. 2xEGFR complex leads to (JAK1 {P at Tyr1035, P at Tyr1034}, JAK2 {P at Tyr1007, P at Tyr1008})
48. (NRG1, NRG2) binds ERBB2:ERBB3 complex
49. (NRG1, NRG2) binds ERBB3 {P at Tyr1289}:EGFR complex
50. ERBB2:ERBB3 complex leads to GAB1
51. ERBB2:ERBB3 complex leads to (SHC1, SHC2, SHC3, SHC4)
52. (SHC1, SHC2, SHC3, SHC4) leads to GRB2
53. GRB2 leads to (SOS2, SOS1)
54. (SOS2, SOS1) leads to (KRAS {P}, HRAS {P}, NRAS {P}, MRAS {P}, RRAS {P}, RRAS2 {P})
55. (KRAS {P}, HRAS {P}, NRAS {P}, MRAS {P}, RRAS {P}, RRAS2 {P}) leads to ARAF:BRAF:RAF1 {P at Thr491, P at Ser338} complex
56. (PDGFA, PDGFB, PDGFC, PDGFD) modifies (PDGFRA, PDGFRB)
57. (PDGFRA, PDGFRB) leads to (PLCG1, PLCG2)
58. (PDGFRA, PDGFRB) leads to (SHC1, SHC2, SHC3, SHC4)
59. HGF {+} modifies (ERBB3, MET)
60. HGF {+} modifies MET
61. (ERBB3, MET) leads to ERBB3 {P at Tyr1289}
62. (ERBB3, MET) leads to GAB1
63. (ERBB3, MET) leads to (SHC1, SHC2, SHC3, SHC4)
64. MET leads to ERBB3 {P at Tyr1289}
65. FGF2 modifies (FGFR2, FGFR3)
66. (FGFR2, FGFR3) leads to (PLCG1, PLCG2)
67. (FGFR2, FGFR3) leads to (SHC1, SHC2, SHC3, SHC4)
68. IGF1 modifies IGF1R
69. IGF1R leads to (PLCG1, PLCG2)
70. IGF1R leads to (SHC1, SHC2, SHC3, SHC4)
71. GAS6 modifies AXL {+}
72. AXL {+} leads to [Epithelial-mesenchymal transition] (dashed line)
73. [Epithelial-mesenchymal transition] leads to Differentiation Growth Proliferation Survival Motility Angiogenesis [nucleus] (dashed line)
74. VEGFA modifies KDR
75. KDR leads to (PLCG1, PLCG2)
76. KDR leads to (SHC1, SHC2, SHC3, SHC4)
77. IL6 {+} modifies IL6R
78. IL6R leads to [Epithelial-mesenchymal transition] (dashed line)
79. EGFR leads to GAB1
80. EGFR leads to (PLCG1, PLCG2)
81. EGFR leads to (SHC1, SHC2, SHC3, SHC4)
82. EGFR leads to (JAK1 {P at Tyr1035, P at Tyr1034}, JAK2 {P at Tyr1007, P at Tyr1008})
83. Erlotinib inhibits EGFR
84. Erlotinib inhibits 2xEGFR complex
85. Gefitinib inhibits EGFR
86. SRC leads to STAT3 {P at Tyr705, P at Ser727}
87. STAT3 {P at Tyr705, P at Ser727} leads to STAT3 {P at Tyr705}:STAT3 {P at Tyr705, P at Ser727} complex
88. PTEN inhibits PIP3
89. NF1 {-} inhibits (KRAS {P}, HRAS {P}, NRAS {P}, MRAS {P}, RRAS {P}, RRAS2 {P})
90. mitochondria leads to Differentiation Growth Proliferation Survival Motility Angiogenesis [nucleus] (dashed line)

Genes and proteins (85): KRAS, CCND1, MYC, RPS6, AXL, PRKCA, SHC1, IGF1R, EIF4E, PDGFRA, SRC, HGF, BAX, IL6R, PLCG1, STAT3, JAK1, BCL2L11, BCL2L1, PTEN, FGFR2, ERBB3, NRG1, EGFR, TGFA, ERBB2, EGF, NRG2, IGF1, VEGFA, PDGFA, PDGFB, PDGFC, PDGFD, FGF2, GAS6, IL6, MET, KDR, PDGFRB, FGFR3, JAK2, GAB1, AKT1, AKT2, AKT3, PDPK1, GSK3B, BAD, EIF4EBP1, MTOR, FOXO3, RPS6KB1, RPS6KB2, BIM, EIF4E2, PLCG2, PRKCB, PRKCG, GRB2, ARAF, MAP2K1, MAPK1, BRAF, SOS2, MAPK3, SOS1, HRAS, NF1, MAP2K2, RAF1, SHC2, SHC3, SHC4, BCL2, PIK3CA, PIK3R3, PIK3R1, PIK3CD, PIK3CB, NRAS, MRAS, RRAS, RRAS2, PIK3R2

Metabolites: Diacylglycerol (CHEBI:18035), Erlotinib (HMDB0014671), Gefitinib (CHEBI:49668), PIP3 (HMDB0004249), PIP2 (CHEBI:18348)

Linked pathways: Apoptosis; Epithelial-mesenchymal transition
Diagram labels: Legend; Activating mutation; Overexpression; PDGFR abnormality; FGFR activation; IGF1R abnormality; VEGF/VEGFR abnormality; Inactivating mutation or loss of heterozygosity; Low expression; Bypass pathway; Tyrosine kinase inhibitors ineffective due to EGFR mutation; Impairment of apoptotic pathway; Abnormal dimerization of STAT3; Nucleus
Literature for components:
- AXL {+}: PMID 25337673
- IGF1R: PMID 25984556
- IL6 {+}: PMID 11751408
References:
- Ohashi K et al. (2012) Lung cancers with acquired resistance to EGFR inhibitors occasionally harbor BRAF gene mutations but lack mutations in KRAS, NRAS, or MEK1. Proc Natl Acad Sci U S A. PMID 22773810
- Conze D et al. (2001) Autocrine production of interleukin 6 causes multidrug resistance in breast cancer cells. Cancer Res. PMID 11751408
- Valtorta E et al. (2013) KRAS gene amplification in colorectal cancer and impact on response to EGFR-targeted therapy. Int J Cancer. PMID 23404247
- Hornbeck PV et al. (2015) PhosphoSitePlus, 2014: mutations, PTMs and recalibrations. Nucleic Acids Res. PMID 25514926
- de Bruin EC et al. (2014) Reduced NF1 expression confers resistance to EGFR inhibition in lung cancer. Cancer Discov. PMID 24535670
- Akhavan D et al. (2013) De-repression of PDGFRβ transcription promotes acquired resistance to EGFR tyrosine kinase inhibitors in glioblastoma patients. Cancer Discov. PMID 23533263
- Huang TH et al. (2009) Up-regulation of miR-21 by HER2/neu signaling promotes cell invasion. J Biol Chem. PMID 19419954
- Azuma K et al. (2014) FGFR1 activation is an escape mechanism in human lung cancer cells resistant to afatinib, a pan-EGFR family kinase inhibitor. Oncotarget. PMID 25115383
- Engelman JA et al. (2007) MET amplification leads to gefitinib resistance in lung cancer by activating ERBB3 signaling. Science. PMID 17463250
- Wu X et al. (2014) AXL kinase as a novel target for cancer therapy. Oncotarget. PMID 25337673
- Denduluri SK et al. (2015) Insulin-like growth factor (IGF) signaling in tumorigenesis and the development of cancer drug resistance. Genes Dis. PMID 25984556
- Ng KP et al. (2012) A common BIM deletion polymorphism mediates intrinsic resistance and inferior responses to tyrosine kinase inhibitors in cancer. Nat Med. PMID 22426421
- Kuan CT et al. (2001) EGF mutant receptor vIII as a molecular target in cancer therapy. Endocr Relat Cancer. PMID 11397666